Pathway: Carbon fixation in photosynthetic organisms - Piscinibacter gummiphilus
KEGG pathway rgu00710
Organism: Piscinibacter gummiphilus (Prokaryotes > Bacteria > Betaproteobacteria > Piscinibacter)
Derived from the reference map by orthology, which does not show that the pathway is active here.
Class: Metabolism > Energy metabolism

## CAM (Crassulacean acid metabolism), dark (module M00168, complete in this genome)
1) Phosphoenolpyruvate + CO2 => Oxaloacetate. Orthophosphate + Oxaloacetate <=> H2O + Phosphoenolpyruvate + CO2 (R00345, EC 4.1.1.31). Catalysed by phosphoenolpyruvate carboxylase: A4W93_06340.
2) Oxaloacetate => (S)-Malate. (S)-Malate + NAD+ <=> Oxaloacetate + NADH + H+ (R00342, EC 1.1.1.37). Catalysed by malate dehydrogenase: A4W93_11585.

## Reductive pentose phosphate cycle (Calvin cycle) (module M00165, partly present)
1) CO2 + D-Ribulose 1,5-bisphosphate => 3-Phospho-D-glycerate. Reaction R00024. No gene is listed for this step.
2) 3-Phospho-D-glycerate => 3-Phospho-D-glyceroyl phosphate. ATP + 3-Phospho-D-glycerate <=> ADP + 3-Phospho-D-glyceroyl phosphate (R01512, EC 2.7.2.3). Catalysed by phosphoglycerate kinase: A4W93_02835.
3) 3-Phospho-D-glyceroyl phosphate => D-Glyceraldehyde 3-phosphate. D-Glyceraldehyde 3-phosphate + Orthophosphate + NAD+ <=> 3-Phospho-D-glyceroyl phosphate + NADH + H+ (R01061, EC 1.2.1.12). Catalysed by glyceraldehyde 3-phosphate dehydrogenase (phosphorylating): A4W93_26450.
4) D-Glyceraldehyde 3-phosphate <=> Glycerone phosphate (R01015, EC 5.3.1.1). Catalysed by triosephosphate isomerase (TIM): A4W93_09435.
5) D-Glyceraldehyde 3-phosphate + Glycerone phosphate => D-Fructose 1,6-bisphosphate. D-Fructose 1,6-bisphosphate <=> Glycerone phosphate + D-Glyceraldehyde 3-phosphate (R01068, EC 4.1.2.13). Catalysed by fructose-bisphosphate aldolase, class II: A4W93_02855.
6) D-Fructose 1,6-bisphosphate => D-Fructose 6-phosphate. D-Fructose 1,6-bisphosphate + H2O <=> D-Fructose 6-phosphate + Orthophosphate (R00762, EC 3.1.3.11). Catalysed by fructose-1,6-bisphosphatase I: A4W93_19630.
7) D-Fructose 6-phosphate + D-Glyceraldehyde 3-phosphate <=> D-Erythrose 4-phosphate + D-Xylulose 5-phosphate (R01067, EC 2.2.1.1). Catalysed by transketolase: A4W93_26455.
8) D-Erythrose 4-phosphate + Glycerone phosphate => Sedoheptulose 1,7-bisphosphate. Sedoheptulose 1,7-bisphosphate <=> Glycerone phosphate + D-Erythrose 4-phosphate (R01829, EC 4.1.2.13). Catalysed by fructose-bisphosphate aldolase, class II: A4W93_02855.
9) From the product of step 7: D-Erythrose 4-phosphate + D-Fructose 6-phosphate => Sedoheptulose 7-phosphate + D-Glyceraldehyde 3-phosphate. Sedoheptulose 7-phosphate + D-Glyceraldehyde 3-phosphate <=> D-Erythrose 4-phosphate + D-Fructose 6-phosphate (R08575, EC 2.2.1.2). Catalysed by transaldolase: A4W93_05855.
10) From the product of step 8: Sedoheptulose 1,7-bisphosphate => Sedoheptulose 7-phosphate. Reaction R01845. No gene is listed for this step.
11) Sedoheptulose 7-phosphate + D-Glyceraldehyde 3-phosphate <=> D-Ribose 5-phosphate + D-Xylulose 5-phosphate (R01641, EC 2.2.1.1). Catalysed by transketolase: A4W93_26455.
12) D-Ribose 5-phosphate => D-Ribulose 5-phosphate. Reaction R01056. No gene is listed for this step.
13) From the product of step 11: D-Xylulose 5-phosphate => D-Ribulose 5-phosphate. D-Ribulose 5-phosphate <=> D-Xylulose 5-phosphate (R01529, EC 5.1.3.1). Catalysed by ribulose-phosphate 3-epimerase: A4W93_02425.
14) D-Ribulose 5-phosphate => D-Ribulose 1,5-bisphosphate. Reaction R01523. No gene is listed for this step.

## Further reactions
(S)-Malate <=> Pyruvate + CO2. (S)-Malate + NADP+ <=> Pyruvate + CO2 + NADPH + H+ (R00216, EC 1.1.1.40). Catalysed by malate dehydrogenase (oxaloacetate-decarboxylating)(NADP+): A4W93_00570, A4W93_26760.

## Other genes on the map
A4W93_16580: ribose 5-phosphate isomerase

## Modules complete in this genome
CAM (Crassulacean acid metabolism), dark (M00168)
